Glutamate biosynthesis I

Organism: Arabidopsis halleri
Source: Plant Reactome R-AHA-1119596; GO: L-glutamate biosynthetic process (GO:0097054)

Inferred computationally, by protein orthology, from the curated rice pathway; names of forms and residue numbers follow that pathway's proteins.

Part of: Amino acid biosynthesis

Steps:

Step 1. glutamate synthase (NADPH)
Equation: L-Gln + 2OG + NADPH + H+ => 2 L-Glu + NADP+
Takes place in: plastid stroma
Catalyst: glutamate synthase (NADPH) [cytosol], glutamate synthase (NADPH) activity (EC 1.4.1.13)
Where:
  L-Gln = L-glutamine zwitterion
  2OG = 2-oxoglutarate(2-)
  L-Glu = L-glutamate(1-)
  glutamate synthase (NADPH) = any of Homologues of hydroxyacid oxidase 1 (LOC_OS07G42440.1), Homologues of hydroxyacid oxidase 1 (LOC_OS03G57220.1)
  Homologues of hydroxyacid oxidase 1 (LOC_OS07G42440.1) = any of g06836, g06837
  Homologues of hydroxyacid oxidase 1 (LOC_OS03G57220.1) = any of g01400, g06801, g06802

Genes (5): g01400, g06801, g06802, g06836, g06837